One subsystem of KBase model GCF_000022205.1, a genome-scale metabolic model of Halorubrum lacusprofundi ATCC 49239: 18 reactions and 1 gene.
The model file names no subsystems; reactions are grouped by the subsystem or pathway that their identifiers have in BiGG, VMH, KEGG or MetaCyc, so a group may be only a fragment of its pathway.

- UDP-N-acetylglucosamine + H+ + HMA → UDP-3-O-(beta-hydroxymyristoyl)-N-acetylglucosamine + ACP in the cytosol. (R)-3-Hydroxytetradecanoly-[acyl-carrier-protein]:UDP-N-acetyl-glucosamine 3-O-(3-hydroxytetradecanoyl)transferase (EC 2.3.1.129), no gene assigned.
- H2O + UDP-3-O-(beta-hydroxymyristoyl)-N-acetylglucosamine → Acetate + UDP-3-O-(beta-hydroxymyristoyl)-D-glucosamine in the cytosol. UDP-3-O-[(3R)-3-hydroxymyristoyl]-N-acetylglucosamine amidohydrolase (EC 3.5.1.108), no gene assigned.
- UDP-3-O-(beta-hydroxymyristoyl)-D-glucosamine + HMA → UDP-2,3-bis(3-hydroxytetradecanoyl)glucosamine + ACP in the cytosol. (3R)-3-hydroxymyristoyl-[acyl-carrier protein]:UDP-3-O-[(3R)-3-hydroxymyristoyl]-alpha-D-glucosamine N-acetyltransferase (EC 2.3.1.191), no gene assigned.
- H2O + UDP-2,3-bis(3-hydroxytetradecanoyl)glucosamine → 2 H+ + UMP + Lipid X in the cytosol. UDP-2,3-bis[(3R)-3-hydroxymyristoyl]-alpha-D-glucosamine 2,3-bis[(3R)-3-hydroxymyristoyl]-beta-D-glucosaminyl 1-phosphate phosphohydrolase (EC 3.6.1.54), encoded by HLAC_RS16155.
- UDP-2,3-bis(3-hydroxytetradecanoyl)glucosamine + Lipid X → UDP + Lipid A disaccharide in the cytosol. UDP-2,3-bis(3-hydroxytetradecanoyl)glucosamine:2,3-bis-(3-hydroxytetradecanoyl)-alpha-D-glucosaminyl-1-phosphate 2,3-bis(3-hydroxytetradecanoyl)-glucosaminyltransferase (EC 2.4.1.182), no gene assigned.
- ATP + Lipid A disaccharide → ADP + H+ + Lipid IV(A) in the cytosol. ATP:2,3,2',3'-tetrakis(3-hydroxytetradecanoyl)-D-glucosaminyl-beta-D-1,6-glucosaminyl-alpha-phosphate 4-O'-phosphotransferase (EC 2.7.1.130), no gene assigned.
- CMP-KDO + Lipid IV(A) → CMP + H+ + KDO-lipid IV(A) in the cytosol. CMP-3-deoxy-D-manno-oct-2-ulosonate:lipid IVA 3-deoxy-D-manno-oct-2-ulosonate transferase (EC 2.4.99.12), no gene assigned.
- CMP-KDO + KDO-lipid IV(A) → CMP + H+ + kdo2-lipid iva in the cytosol. CMP-3-deoxy-D-manno-oct-2-ulosonate:(KDO)-lipid IVA 3-deoxy-D-manno-oct-2-ulosonate transferase (EC 2.4.99.13), no gene assigned.
- kdo2-lipid iva + Dodecanoyl-ACP → Lauroyl-KDO2-lipid IV(A) + ACP in the cytosol. Endotoxin Synthesis (lauroyl transferase) (EC 2.3.1.-, 2.3.1.241), no gene assigned.
- Lauroyl-KDO2-lipid IV(A) + Myristoyl-ACP → kdo2-lipid a + ACP in the cytosol. Endotoxin Synthesis (myristoyl transferase) (EC 2.3.1.-), no gene assigned.
- H2O + Phosphoenolpyruvate + D-Arabinose5-phosphate → Phosphate + 3-Deoxy-D-manno-octulosonate8-phosphate in the cytosol. phosphoenolpyruvate:D-arabinose-5-phosphate C-(1-carboxyvinyl)transferase (phosphate-hydrolysing, 2-carboxy-2-oxoethyl-forming) (EC 2.5.1.55, 4.1.2.16), no gene assigned.
- H2O + 3-Deoxy-D-manno-octulosonate8-phosphate → Phosphate + KDO in the cytosol. 3-Deoxy-D-manno-octulosonate-8-phosphate 8-phosphohydrolase (EC 3.1.3.45), no gene assigned.
- CTP + KDO → PPi + H+ + CMP-KDO in the cytosol. CTP:3-deoxy-D-manno-octulosonate cytidylyltransferase (EC 2.7.7.38), no gene assigned.
- Sedoheptulose7-phosphate → D-Glycero-D-manno-heptose7-phosphate in the cytosol. D-glycero-beta-D-manno-heptose-7-phosphate aldose-ketose-isomerase (EC 5.3.1.28), no gene assigned.
- ATP + D-Glycero-D-manno-heptose7-phosphate → ADP + H+ + D-Glycero-D-manno-heptose1-7-bisphosphate in the cytosol. ATP:D-glycero-beta-D-manno-heptose 7-phosphate 1-phosphotransferase (EC 2.7.1.167), no gene assigned.
- H2O + D-Glycero-D-manno-heptose1-7-bisphosphate → Phosphate + D-Glycero-D-manno-heptose1-phosphate in the cytosol. D-glycero-beta-D-manno-heptose 1,7-bisphosphate 7-phosphohydrolase (EC 3.1.3.82), no gene assigned.
- ATP + D-Glycero-D-manno-heptose1-phosphate → PPi + ADP-D-glycero-D-manno-heptose in the cytosol. ATP:D-glycero-beta-D-manno-heptose 1-phosphate adenylyltransferase (EC 2.7.7.70), no gene assigned.
- ADP-D-glycero-D-manno-heptose → ADP-L-glycero-D-manno-heptose in the cytosol. ADP-D-glycero-D-manno-heptose 6-epimerase (EC 5.1.3.20), no gene assigned.

Subsystem: Lipopolysaccharide biosynthesis